Organism: Thalassorhabdomicrobium marinisediminis. Proteins placed by automatic annotation (unreviewed entries).

Sub-pathway: menaquinol from 1,4-dihydroxy-2-naphthoate
Step 2 of 2: demethylmenaquinone methyltransferase (EC 2.1.1.163); 2-methoxy-6-polyprenyl-1,4-benzoquinol methylase (EC 2.1.1.201). Genes: ubiE (DC363_02965, A0A2T7FZL3)
  a 2-demethylmenaquinol + S-adenosyl-L-methionine = a menaquinol + S-adenosyl-L-homocysteine + H(+) [RHEA:42640]
  a 2-methoxy-6-(all-trans-polyprenyl)benzene-1,4-diol + S-adenosyl-L-methionine = a 5-methoxy-2-methyl-3-(all-trans-polyprenyl)benzene-1,4-diol + S-adenosyl-L-homocysteine + H(+) [RHEA:28286]

Pathway: menaquinone biosynthesis (quinol/quinone metabolism) in Thalassorhabdomicrobium marinisediminis.
